A KEGG organism pathway
Organism: Shewanella mangrovisoli (Prokaryotes > Bacteria > other Gammaproteobacteria > Shewanella)
Derived from the reference map by orthology, which does not show that the pathway is active here.

Reaction sequence 1:
1) L-Glutamate => L-Glutamyl-tRNA(Glu). tRNA(Glu) + L-Glutamate + ATP <=> L-Glutamyl-tRNA(Glu) + Diphosphate + AMP (R05578, EC 6.1.1.17). Catalysed by glutamyl-tRNA synthetase: gltX (K0H60_07365).
2) L-Glutamyl-tRNA(Glu) => (S)-4-Amino-5-oxopentanoate. L-Glutamyl-tRNA(Glu) + NADPH + H+ <=> (S)-4-Amino-5-oxopentanoate + tRNA(Glu) + NADP+ (R04109, EC 1.2.1.70). Catalysed by glutamyl-tRNA reductase: hemA (K0H60_04130).
3) (S)-4-Amino-5-oxopentanoate => 5-Aminolevulinate. 5-Aminolevulinate <=> (S)-4-Amino-5-oxopentanoate (R02272, EC 5.4.3.8). Catalysed by glutamate-1-semialdehyde 2,1-aminomutase: hemL (K0H60_15375).
4) 5-Aminolevulinate => Porphobilinogen. 2 5-Aminolevulinate <=> Porphobilinogen + 2 H2O (R00036, EC 4.2.1.24). Catalysed by porphobilinogen synthase: hemB (K0H60_11745), hemB (K0H60_18695).
5) Porphobilinogen => Hydroxymethylbilane. 4 Porphobilinogen + H2O <=> Hydroxymethylbilane + 4 Ammonia (R00084, EC 2.5.1.61). Catalysed by hydroxymethylbilane synthase: hemC (K0H60_02275).
6) Hydroxymethylbilane => Uroporphyrinogen III. Hydroxymethylbilane <=> Uroporphyrinogen III + H2O (R03165, EC 4.2.1.75). Catalysed by uroporphyrinogen-III synthase: K0H60_02270.
7) Uroporphyrinogen III => Coproporphyrinogen III. Uroporphyrinogen III <=> Coproporphyrinogen III + 4 CO2 (R03197, EC 4.1.1.37). Catalysed by uroporphyrinogen decarboxylase: hemE (K0H60_02520).
8) Coproporphyrinogen III => Protoporphyrinogen IX. Coproporphyrinogen III + Oxygen <=> Protoporphyrinogen IX + 2 CO2 + 2 H2O (R03220, EC 1.3.3.3). Catalysed by coproporphyrinogen III oxidase: hemF (K0H60_00405). Alternatively: Coproporphyrinogen III + 2 S-Adenosyl-L-methionine <=> Protoporphyrinogen IX + 2 CO2 + 2 L-Methionine + 2 5'-Deoxyadenosine (R06895, EC 1.3.98.3). Catalysed by oxygen-independent coproporphyrinogen III oxidase: hemN (K0H60_00065).
9) Protoporphyrinogen IX => Protoporphyrin. Protoporphyrinogen IX + 3 Quinone <=> Protoporphyrin + 3 Hydroquinone (R09489, EC 1.3.5.3). Catalysed by menaquinone-dependent protoporphyrinogen oxidase: hemG (K0H60_00340), hemG (K0H60_00350), hemG (K0H60_04630).
10) Protoporphyrin => Heme. Protoporphyrin + Fe2+ <=> Heme + 2 H+ (R00310, EC 4.98.1.1). Catalysed by protoporphyrin/coproporphyrin ferrochelatase: hemH (K0H60_06415), hemH (K0H60_12275).

Reaction sequence 2:
1) Cob(II)yrinate a,c diamide => Adenosyl cobyrinate a,c diamide. 2 ATP + 2 Cob(II)yrinate a,c diamide + [Reduced NADPH---hemoprotein reductase] <=> 2 Triphosphate + 2 Adenosyl cobyrinate a,c diamide + [Oxidized NADPH---hemoprotein reductase] (R12184, EC 2.5.1.17). Catalysed by cob(I)alamin adenosyltransferase: cobO (K0H60_16430).
2) Adenosyl cobyrinate a,c diamide => Adenosyl cobyrinate hexaamide. Adenosyl cobyrinate a,c diamide + 4 L-Glutamine + 4 ATP + 4 H2O <=> Adenosyl cobyrinate hexaamide + 4 L-Glutamate + 4 Orthophosphate + 4 ADP (R05225, EC 6.3.5.10). Catalysed by adenosylcobyric acid synthase: K0H60_16435.
3) Adenosyl cobyrinate hexaamide => Adenosyl cobinamide. ATP + Adenosyl cobyrinate hexaamide + (R)-1-Aminopropan-2-ol <=> ADP + Orthophosphate + Adenosyl cobinamide (R07302, EC 6.3.1.10). Catalysed by adenosylcobinamide-phosphate synthase: K0H60_15285.
4) Adenosyl cobinamide => Adenosyl cobinamide phosphate. Adenosyl cobinamide + ATP <=> Adenosyl cobinamide phosphate + ADP (R05221, EC 2.7.1.156). Catalysed by adenosylcobinamide kinase / adenosylcobinamide-phosphate guanylyltransferase: cobU (K0H60_16440). Alternatively: Adenosyl cobinamide + GTP <=> Adenosyl cobinamide phosphate + GDP (R06558, EC 2.7.1.156). Catalysed by adenosylcobinamide kinase / adenosylcobinamide-phosphate guanylyltransferase: cobU.
- Alternative to steps 3-4: Adenosyl cobyrinate hexaamide => Adenosyl cobinamide phosphate. Adenosyl cobyrinate hexaamide + D-1-Aminopropan-2-ol O-phosphate + ATP <=> Adenosyl cobinamide phosphate + ADP + Orthophosphate (R06529, EC 6.3.1.10). Catalysed by adenosylcobinamide-phosphate synthase: K0H60_15285.
5) Adenosyl cobinamide phosphate => Adenosine-GDP-cobinamide. Adenosyl cobinamide phosphate + GTP <=> Adenosine-GDP-cobinamide + Diphosphate (R05222, EC 2.7.7.62). Catalysed by adenosylcobinamide kinase / adenosylcobinamide-phosphate guanylyltransferase: cobU.
6) New starting compound: Dimethylbenzimidazole => N1-(5-Phospho-alpha-D-ribosyl)-5,6-dimethylbenzimidazole. Nicotinate D-ribonucleotide + Dimethylbenzimidazole <=> Nicotinate + N1-(5-Phospho-alpha-D-ribosyl)-5,6-dimethylbenzimidazole + H+ (R04148, EC 2.4.2.21). Catalysed by nicotinate-nucleotide--dimethylbenzimidazole phosphoribosyltransferase: cobT (K0H60_16450).
7) N1-(5-Phospho-alpha-D-ribosyl)-5,6-dimethylbenzimidazole => alpha-Ribazole. N1-(5-Phospho-alpha-D-ribosyl)-5,6-dimethylbenzimidazole + H2O <=> alpha-Ribazole + Orthophosphate (R04594, EC 3.1.3.73). Catalysed by alpha-ribazole phosphatase: K0H60_16465.
8) Adenosine-GDP-cobinamide + alpha-Ribazole => Cobamide coenzyme. Cobamide coenzyme + GMP <=> Adenosine-GDP-cobinamide + alpha-Ribazole (R05223, EC 2.7.8.26). Catalysed by adenosylcobinamide-GDP ribazoletransferase: K0H60_16445.

Reaction sequence 3 (genes listed for only part of it):
1) L-Glutamyl-tRNA(Glu) => (S)-4-Amino-5-oxopentanoate. Reaction R04109 (hemA), as in step 2 of reaction sequence 1.
2) (S)-4-Amino-5-oxopentanoate => 5-Aminolevulinate. Reaction R02272 (hemL), as in step 3 of reaction sequence 1.
3) 5-Aminolevulinate => Porphobilinogen. Reaction R00036 (hemB), as in step 4 of reaction sequence 1.
4) Porphobilinogen => Hydroxymethylbilane. Reaction R00084 (hemC), as in step 5 of reaction sequence 1.
5) Hydroxymethylbilane => Uroporphyrinogen III. Reaction R03165 (K0H60_02270), as in step 6 of reaction sequence 1.
6) Uroporphyrinogen III => Precorrin 2. 2 S-Adenosyl-L-methionine + Uroporphyrinogen III <=> 2 S-Adenosyl-L-homocysteine + Precorrin 2 (R03194, EC 2.1.1.107). Catalysed by uroporphyrin-III C-methyltransferase: cobA (K0H60_04585); uroporphyrin-III C-methyltransferase: K0H60_02265.
7) Precorrin 2 => Sirohydrochlorin. Precorrin 2 + NAD+ <=> Sirohydrochlorin + NADH + H+ (R03947, EC 1.3.1.76). Catalysed by precorrin-2 dehydrogenase: K0H60_07525.
8) Sirohydrochlorin => Siroheme. Reaction R02864. No gene is listed for this step.

Further reactions:
- Coproporphyrin III => Fe-coproporphyrin III. Fe-coproporphyrin III + 2 H+ <=> Coproporphyrin III + Fe2+ (R11329, EC 4.99.1.9). Catalysed by protoporphyrin/coproporphyrin ferrochelatase: hemH.
- Cob(I)yrinate a,c diamide => Adenosyl cobyrinate a,c diamide. Cob(I)yrinate a,c diamide + ATP <=> Adenosyl cobyrinate a,c diamide + Triphosphate (R05220, EC 2.5.1.17). Catalysed by cob(I)alamin adenosyltransferase: cobO.
- Uroporphyrinogen I => Coproporphyrinogen I. Uroporphyrinogen I <=> Coproporphyrinogen I + 4 CO2 (R04972, EC 4.1.1.37). Catalysed by uroporphyrinogen decarboxylase: hemE.
- Fe2+ => Fe3+. Oxygen + 4 Fe2+ + 4 H+ <=> 4 Fe3+ + 2 H2O (R00078, EC 1.16.3.1). Catalysed by bacterioferritin: bfr (K0H60_05005), bfr (K0H60_05010).
- Heme => Heme O. Heme + H2O + trans,trans-Farnesyl diphosphate <=> Heme O + Diphosphate (R07411, EC 2.5.1.141). Catalysed by heme o synthase: cyoE (K0H60_19970), cyoE (K0H60_20130).
- Heme O => Heme A. Heme O + H2O + 2 Acceptor <=> Heme A + 2 Reduced acceptor (R07412, EC 1.17.99.9). Catalysed by heme a synthase: K0H60_19965.
- Heme => Biliverdin-IX-delta + Fe2+. Heme + 3 Reduced acceptor + 3 Oxygen <=> Biliverdin-IX-delta + CO + Fe2+ + 3 Acceptor + 3 H2O (R11816, EC 1.14.99.58). Catalysed by heme oxygenase (biliverdin-IX-beta and delta-forming): hutZ (K0H60_16220).
- Heme => Biliverdin-IX-beta + Fe2+. Heme + 3 Reduced acceptor + 3 Oxygen <=> Biliverdin-IX-beta + CO + Fe2+ + 3 Acceptor + 3 H2O (R11817, EC 1.14.99.58). Catalysed by heme oxygenase (biliverdin-IX-beta and delta-forming): hutZ.
- Cob(I)alamin => Cobamide coenzyme. ATP + Cob(I)alamin <=> Triphosphate + Cobamide coenzyme (R01492, EC 2.5.1.17). Catalysed by cob(I)alamin adenosyltransferase: cobO.
- Cobinamide => Adenosyl cobinamide. ATP + Cobinamide <=> Triphosphate + Adenosyl cobinamide (R07268, EC 2.5.1.17). Catalysed by cob(I)alamin adenosyltransferase: cobO.

The pathway described above: Porphyrin metabolism - Shewanella mangrovisoli
KEGG pathway smay00860
Class: Metabolism > Metabolism of cofactors and vitamins

Modules complete in this genome:
- Heme biosynthesis, plants and bacteria, glutamate => heme (M00121)
- Cobalamin biosynthesis, cobyrinate a,c-diamide => cobalamin (M00122)
